Organism: Marinicauda pacifica. Proteins placed by automatic annotation (unreviewed entries).

Sub-pathway: (R)-pantoate from 3-methyl-2-oxobutanoate
Step 1 of 2: 3-methyl-2-oxobutanoate hydroxymethyltransferase (EC 2.1.2.11). Genes: panB (E5162_05485, A0A4S2HFM6)
  (6R)-5,10-methylene-5,6,7,8-tetrahydrofolate + 3-methyl-2-oxobutanoate + H2O = 2-dehydropantoate + (6S)-5,6,7,8-tetrahydrofolate [RHEA:11824]

Sub-pathway: beta-alanine from L-aspartate
Step 1 of 1: aspartate 1-decarboxylase (EC 4.1.1.11). Genes: panD (E5162_02590, A0A4S2HDV2)
  L-aspartate + H(+) = beta-alanine + CO2 [RHEA:19497]

Sub-pathway: (R)-pantothenate from (R)-pantoate and beta-alanine
Step 1 of 1: pantoate--beta-alanine ligase (AMP-forming) (EC 6.3.2.1). Genes: panC (E5162_02265, A0A4S2HDR2)
  (R)-pantoate + beta-alanine + ATP = (R)-pantothenate + AMP + diphosphate + H(+) [RHEA:10912]

Pathway: (R)-pantothenate biosynthesis (cofactor biosynthesis) in Marinicauda pacifica.
